Organism: Humulus lupulus
Source: PlantRegMap
Method: promoter scan with the factor's binding motif, no further support

Genes with the motif in their promoter (416):
HL.SW.v1.0.G011210, HL.SW.v1.0.G043892, HL.SW.v1.0.G024745, HL.SW.v1.0.G040049, HL.SW.v1.0.G036436, HL.SW.v1.0.G045993, HL.SW.v1.0.G028086, HL.SW.v1.0.G026018, HL.SW.v1.0.G013000, HL.SW.v1.0.G013652, HL.SW.v1.0.G036727, HL.SW.v1.0.G034043, HL.SW.v1.0.G017369, HL.SW.v1.0.G029908, HL.SW.v1.0.G032994, HL.SW.v1.0.G027658, HL.SW.v1.0.G016937, HL.SW.v1.0.G046344, HL.SW.v1.0.G016059, HL.SW.v1.0.G008574, HL.SW.v1.0.G046404, HL.SW.v1.0.G031401, HL.SW.v1.0.G024743, HL.SW.v1.0.G037542, HL.SW.v1.0.G017526,
HL.SW.v1.0.G033051, HL.SW.v1.0.G019459, HL.SW.v1.0.G038638, HL.SW.v1.0.G033128, HL.SW.v1.0.G038526, HL.SW.v1.0.G034157, HL.SW.v1.0.G017397, HL.SW.v1.0.G028058, HL.SW.v1.0.G001585, HL.SW.v1.0.G042403, HL.SW.v1.0.G032270, HL.SW.v1.0.G017029, HL.SW.v1.0.G001734, HL.SW.v1.0.G036067, HL.SW.v1.0.G031420, HL.SW.v1.0.G032102, HL.SW.v1.0.G044824, HL.SW.v1.0.G013178, HL.SW.v1.0.G020489, HL.SW.v1.0.G027885, HL.SW.v1.0.G025851, HL.SW.v1.0.G005657, HL.SW.v1.0.G035296, HL.SW.v1.0.G019458, HL.SW.v1.0.G001596,
HL.SW.v1.0.G018067, HL.SW.v1.0.G033484, HL.SW.v1.0.G036758, HL.SW.v1.0.G025530, HL.SW.v1.0.G018380, HL.SW.v1.0.G001454, HL.SW.v1.0.G028228, HL.SW.v1.0.G026169, HL.SW.v1.0.G011105, HL.SW.v1.0.G044010, HL.SW.v1.0.G044499, HL.SW.v1.0.G030485, HL.SW.v1.0.G001621, HL.SW.v1.0.G015360, HL.SW.v1.0.G039410, HL.SW.v1.0.G016754, HL.SW.v1.0.G016319, HL.SW.v1.0.G040553, HL.SW.v1.0.G046630, HL.SW.v1.0.G017638, HL.SW.v1.0.G025300, HL.SW.v1.0.G010448, HL.SW.v1.0.G045936, HL.SW.v1.0.G035320, HL.SW.v1.0.G015933,
HL.SW.v1.0.G021031, HL.SW.v1.0.G006720, HL.SW.v1.0.G028438, HL.SW.v1.0.G007810, HL.SW.v1.0.G010975, HL.SW.v1.0.G046187, HL.SW.v1.0.G019403, HL.SW.v1.0.G043679, HL.SW.v1.0.G010459, HL.SW.v1.0.G013976, HL.SW.v1.0.G004093, HL.SW.v1.0.G004732, HL.SW.v1.0.G021202, HL.SW.v1.0.G004909, HL.SW.v1.0.G014713, HL.SW.v1.0.G018941, HL.SW.v1.0.G046132, HL.SW.v1.0.G015782, HL.SW.v1.0.G004459, HL.SW.v1.0.G002187, HL.SW.v1.0.G005806, HL.SW.v1.0.G028385, HL.SW.v1.0.G004607, HL.SW.v1.0.G027049, HL.SW.v1.0.G041013,
HL.SW.v1.0.G032163, HL.SW.v1.0.G012646, HL.SW.v1.0.G005892, HL.SW.v1.0.G004983, HL.SW.v1.0.G015407, HL.SW.v1.0.G029030, HL.SW.v1.0.G019046, HL.SW.v1.0.G006129, HL.SW.v1.0.G029388, HL.SW.v1.0.G044667, HL.SW.v1.0.G020345, HL.SW.v1.0.G006761, HL.SW.v1.0.G002673, HL.SW.v1.0.G024408, HL.SW.v1.0.G013291, HL.SW.v1.0.G014719, HL.SW.v1.0.G030691, HL.SW.v1.0.G026061, HL.SW.v1.0.G002375, HL.SW.v1.0.G014426, HL.SW.v1.0.G010662, HL.SW.v1.0.G037693, HL.SW.v1.0.G022192, HL.SW.v1.0.G000261, HL.SW.v1.0.G023535,
HL.SW.v1.0.G040888, HL.SW.v1.0.G008055, HL.SW.v1.0.G023675, HL.SW.v1.0.G010148, HL.SW.v1.0.G024237, HL.SW.v1.0.G030693, HL.SW.v1.0.G004347, HL.SW.v1.0.G035382, HL.SW.v1.0.G006825, HL.SW.v1.0.G014799, HL.SW.v1.0.G002591, HL.SW.v1.0.G036250, HL.SW.v1.0.G041564, HL.SW.v1.0.G027029, HL.SW.v1.0.G024683, HL.SW.v1.0.G017914, HL.SW.v1.0.G003234, HL.SW.v1.0.G005279, HL.SW.v1.0.G028075, HL.SW.v1.0.G022123, HL.SW.v1.0.G019642, HL.SW.v1.0.G024811, HL.SW.v1.0.G000234, HL.SW.v1.0.G027413, HL.SW.v1.0.G044057,
HL.SW.v1.0.G046470, HL.SW.v1.0.G003986, HL.SW.v1.0.G031253, HL.SW.v1.0.G013928, HL.SW.v1.0.G007491, HL.SW.v1.0.G007190, HL.SW.v1.0.G001583, HL.SW.v1.0.G024132, HL.SW.v1.0.G041508, HL.SW.v1.0.G023734, HL.SW.v1.0.G010082, HL.SW.v1.0.G037931, HL.SW.v1.0.G001437, HL.SW.v1.0.G025788, HL.SW.v1.0.G027299, HL.SW.v1.0.G042293, HL.SW.v1.0.G025192, HL.SW.v1.0.G034088, HL.SW.v1.0.G014218, HL.SW.v1.0.G005320, HL.SW.v1.0.G011104, HL.SW.v1.0.G028533, HL.SW.v1.0.G030414, HL.SW.v1.0.G044927, HL.SW.v1.0.G040755,
HL.SW.v1.0.G041940, HL.SW.v1.0.G006662, HL.SW.v1.0.G039256, HL.SW.v1.0.G040887, HL.SW.v1.0.G026766, HL.SW.v1.0.G014698, HL.SW.v1.0.G033338, HL.SW.v1.0.G000198, HL.SW.v1.0.G019878, HL.SW.v1.0.G040385, HL.SW.v1.0.G026669, HL.SW.v1.0.G036152, HL.SW.v1.0.G034629, HL.SW.v1.0.G014305, HL.SW.v1.0.G001586, HL.SW.v1.0.G045467, HL.SW.v1.0.G025116, HL.SW.v1.0.G039706, HL.SW.v1.0.G025883, HL.SW.v1.0.G030394, HL.SW.v1.0.G045839, HL.SW.v1.0.G014510, HL.SW.v1.0.G022290, HL.SW.v1.0.G034843, HL.SW.v1.0.G007185,
HL.SW.v1.0.G000127, HL.SW.v1.0.G016649, HL.SW.v1.0.G021697, HL.SW.v1.0.G032665, HL.SW.v1.0.G044519, HL.SW.v1.0.G021698, HL.SW.v1.0.G035029, HL.SW.v1.0.G029134, HL.SW.v1.0.G017642, HL.SW.v1.0.G022212, HL.SW.v1.0.G033980, HL.SW.v1.0.G028542, HL.SW.v1.0.G018902, HL.SW.v1.0.G016536, HL.SW.v1.0.G038848, HL.SW.v1.0.G013415, HL.SW.v1.0.G024145, HL.SW.v1.0.G043092, HL.SW.v1.0.G029909, HL.SW.v1.0.G002635, HL.SW.v1.0.G024258, HL.SW.v1.0.G020138, HL.SW.v1.0.G006431, HL.SW.v1.0.G022067, HL.SW.v1.0.G006981,
HL.SW.v1.0.G043701, HL.SW.v1.0.G045944, HL.SW.v1.0.G015350, HL.SW.v1.0.G012396, HL.SW.v1.0.G041173, HL.SW.v1.0.G039900, HL.SW.v1.0.G008261, HL.SW.v1.0.G002099, HL.SW.v1.0.G003448, HL.SW.v1.0.G017430, HL.SW.v1.0.G015430, HL.SW.v1.0.G032649, HL.SW.v1.0.G019612, HL.SW.v1.0.G012656, HL.SW.v1.0.G000733, HL.SW.v1.0.G045666, HL.SW.v1.0.G031945, HL.SW.v1.0.G021943, HL.SW.v1.0.G025588, HL.SW.v1.0.G032157, HL.SW.v1.0.G002320, HL.SW.v1.0.G006901, HL.SW.v1.0.G035952, HL.SW.v1.0.G038394, HL.SW.v1.0.G040421,
HL.SW.v1.0.G017852, HL.SW.v1.0.G006760, HL.SW.v1.0.G003612, HL.SW.v1.0.G013148, HL.SW.v1.0.G036694, HL.SW.v1.0.G021980, HL.SW.v1.0.G020559, HL.SW.v1.0.G001285, HL.SW.v1.0.G031536, HL.SW.v1.0.G041182, HL.SW.v1.0.G008274, HL.SW.v1.0.G028440, HL.SW.v1.0.G022811, HL.SW.v1.0.G013164, HL.SW.v1.0.G002438, HL.SW.v1.0.G041432, HL.SW.v1.0.G017349, HL.SW.v1.0.G009725, HL.SW.v1.0.G033686, HL.SW.v1.0.G005761, HL.SW.v1.0.G029444, HL.SW.v1.0.G026411, HL.SW.v1.0.G011572, HL.SW.v1.0.G027254, HL.SW.v1.0.G032885,
HL.SW.v1.0.G045218, HL.SW.v1.0.G016061, HL.SW.v1.0.G003950, HL.SW.v1.0.G007167, HL.SW.v1.0.G011892, HL.SW.v1.0.G008262, HL.SW.v1.0.G029578, HL.SW.v1.0.G021029, HL.SW.v1.0.G001759, HL.SW.v1.0.G041175, HL.SW.v1.0.G032171, HL.SW.v1.0.G032684, HL.SW.v1.0.G007882, HL.SW.v1.0.G027343, HL.SW.v1.0.G046255, HL.SW.v1.0.G017510, HL.SW.v1.0.G029329, HL.SW.v1.0.G016803, HL.SW.v1.0.G017400, HL.SW.v1.0.G024987, HL.SW.v1.0.G008872, HL.SW.v1.0.G023115, HL.SW.v1.0.G015134, HL.SW.v1.0.G004499, HL.SW.v1.0.G044509,
HL.SW.v1.0.G043845, HL.SW.v1.0.G046507, HL.SW.v1.0.G031302, HL.SW.v1.0.G029756, HL.SW.v1.0.G015564, HL.SW.v1.0.G003828, HL.SW.v1.0.G046323, HL.SW.v1.0.G038645, HL.SW.v1.0.G022449, HL.SW.v1.0.G044071, HL.SW.v1.0.G028055, HL.SW.v1.0.G039423, HL.SW.v1.0.G024637, HL.SW.v1.0.G009342, HL.SW.v1.0.G021917, HL.SW.v1.0.G010024, HL.SW.v1.0.G012904, HL.SW.v1.0.G043189, HL.SW.v1.0.G034951, HL.SW.v1.0.G046152, HL.SW.v1.0.G035695, HL.SW.v1.0.G010408, HL.SW.v1.0.G043712, HL.SW.v1.0.G044369, HL.SW.v1.0.G020168,
HL.SW.v1.0.G025658, HL.SW.v1.0.G017471, HL.SW.v1.0.G023266, HL.SW.v1.0.G032181, HL.SW.v1.0.G025150, HL.SW.v1.0.G016783, HL.SW.v1.0.G023774, HL.SW.v1.0.G017891, HL.SW.v1.0.G021027, HL.SW.v1.0.G012990, HL.SW.v1.0.G024626, HL.SW.v1.0.G040636, HL.SW.v1.0.G002448, HL.SW.v1.0.G032939, HL.SW.v1.0.G032306, HL.SW.v1.0.G035070, HL.SW.v1.0.G018806, HL.SW.v1.0.G020842, HL.SW.v1.0.G042715, HL.SW.v1.0.G000459, HL.SW.v1.0.G024155, HL.SW.v1.0.G026300, HL.SW.v1.0.G015486, HL.SW.v1.0.G045040, HL.SW.v1.0.G016687,
HL.SW.v1.0.G007398, HL.SW.v1.0.G029114, HL.SW.v1.0.G034464, HL.SW.v1.0.G039788, HL.SW.v1.0.G022460, HL.SW.v1.0.G018133, HL.SW.v1.0.G042216, HL.SW.v1.0.G045663, HL.SW.v1.0.G044249, HL.SW.v1.0.G039235, HL.SW.v1.0.G034732, HL.SW.v1.0.G014163, HL.SW.v1.0.G011265, HL.SW.v1.0.G032783, HL.SW.v1.0.G012936, HL.SW.v1.0.G046145, HL.SW.v1.0.G005108, HL.SW.v1.0.G007019, HL.SW.v1.0.G036863, HL.SW.v1.0.G012302, HL.SW.v1.0.G023990, HL.SW.v1.0.G011082, HL.SW.v1.0.G009907, HL.SW.v1.0.G023160, HL.SW.v1.0.G046402,
HL.SW.v1.0.G020102, HL.SW.v1.0.G000877, HL.SW.v1.0.G018437, HL.SW.v1.0.G011048, HL.SW.v1.0.G025139, HL.SW.v1.0.G014184, HL.SW.v1.0.G006680, HL.SW.v1.0.G036936, HL.SW.v1.0.G010534, HL.SW.v1.0.G029944, HL.SW.v1.0.G009464, HL.SW.v1.0.G005115, HL.SW.v1.0.G012213, HL.SW.v1.0.G007809, HL.SW.v1.0.G013797, HL.SW.v1.0.G019350, HL.SW.v1.0.G029064, HL.SW.v1.0.G042785, HL.SW.v1.0.G030857, HL.SW.v1.0.G028022, HL.SW.v1.0.G023896, HL.SW.v1.0.G046381, HL.SW.v1.0.G046375, HL.SW.v1.0.G027884, HL.SW.v1.0.G046027,
HL.SW.v1.0.G024442, HL.SW.v1.0.G042106, HL.SW.v1.0.G031328, HL.SW.v1.0.G005280, HL.SW.v1.0.G008598, HL.SW.v1.0.G012797, HL.SW.v1.0.G015007, HL.SW.v1.0.G027780, HL.SW.v1.0.G007439, HL.SW.v1.0.G011152, HL.SW.v1.0.G014119, HL.SW.v1.0.G015914, HL.SW.v1.0.G044878, HL.SW.v1.0.G003885, HL.SW.v1.0.G033858, HL.SW.v1.0.G034500

Regulon: HL.SW.v1.0.G039731 targets
